Organism: Bartonella koehlerae C-29. Proteins placed by automatic annotation (unreviewed entries).

Sub-pathway: chorismate from D-erythrose 4-phosphate and phosphoenolpyruvate
Step 2 of 7: 3-dehydroquinate synthase (EC 4.2.3.4). Genes: aroB (O9A_00258, A0A067WGY6)
  7-phospho-2-dehydro-3-deoxy-D-arabino-heptonate = 3-dehydroquinate + phosphate [RHEA:21968]
Step 3 of 7: 3-dehydroquinate dehydratase (EC 4.2.1.10). Genes: aroQ (O9A_00412, A0A067WJT4)
  3-dehydroquinate = 3-dehydroshikimate + H2O [RHEA:21096]
Step 4 of 7: shikimate dehydrogenase (NADP(+)) (EC 1.1.1.25). Genes: aroE (O9A_00291, A0A067WAY9)
  shikimate + NADP(+) = 3-dehydroshikimate + NADPH + H(+) [RHEA:17737]
Step 5 of 7: shikimate kinase (EC 2.7.1.71). Genes: aroK (O9A_00257, A0A067WJF1)
  shikimate + ATP = 3-phosphoshikimate + ADP + H(+) [RHEA:13121]
Step 6 of 7: 3-phosphoshikimate 1-carboxyvinyltransferase (EC 2.5.1.19). Genes: aroA (O9A_00384, A0A067W8N4)
  3-phosphoshikimate + phosphoenolpyruvate = 5-O-(1-carboxyvinyl)-3-phosphoshikimate + phosphate [RHEA:21256]
Step 7 of 7: chorismate synthase (EC 4.2.3.5). Genes: aroC (O9A_00638, A0A067WEW0)
  5-O-(1-carboxyvinyl)-3-phosphoshikimate = chorismate + phosphate [RHEA:21020]

Pathway: chorismate biosynthesis (metabolic intermediate biosynthesis) in Bartonella koehlerae C-29.
